UDP-4-deoxy-4-formamido-beta-L-arabinose biosynthesis in Rosenbergiella nectarea

Class: Nucleotide-sugar biosynthesis. Proteins placed by automatic annotation (unreviewed entries).

Sub-pathway: UDP-4-deoxy-4-formamido-beta-L-arabinose from UDP-alpha-D-glucuronate
Step 1 of 3: UDP-glucuronic acid oxidase (UDP-4-keto-hexauronic acid decarboxylating) (EC 1.1.1.305); UDP-4-amino-4-deoxy-L-arabinose formyltransferase (EC 2.1.2.13). Genes: arnA (SAMN05216522_101126, A0A1H9D3Z3)
  UDP-alpha-D-glucuronate + NAD(+) = UDP-beta-L-threo-pentopyranos-4-ulose + CO2 + NADH [RHEA:24702]
  UDP-4-amino-4-deoxy-beta-L-arabinose + (6R)-10-formyltetrahydrofolate = UDP-4-deoxy-4-formamido-beta-L-arabinose + (6S)-5,6,7,8-tetrahydrofolate + H(+) [RHEA:24706]
